Organism: Winogradskyella ouciana. Proteins placed by automatic annotation (unreviewed entries).

Sub-pathway: UDP from UMP (UMPK route)
Step 1 of 1: UMP kinase (EC 2.7.4.22). Genes: pyrH (F1003_08050, A0A7K1GGB4)
  UMP + ATP = UDP + ADP [RHEA:24400]

Sub-pathway: CTP from UDP
Step 2 of 2: CTP synthase (glutamine hydrolyzing) (EC 6.3.4.2). Genes: pyrG (F1003_10405, A0A7K1GHD7)
  UTP + L-glutamine + ATP + H2O = CTP + L-glutamate + ADP + phosphate + 2 H(+) [RHEA:26426]
  L-glutamine + H2O = L-glutamate + NH4(+) [RHEA:15889]
  UTP + NH4(+) + ATP = CTP + ADP + phosphate + 2 H(+) [RHEA:16597]

Pathway: CTP biosynthesis via de novo pathway (pyrimidine metabolism) in Winogradskyella ouciana.
